Purine nucleoside salvage in Anopheles sinensis

Class: Purine metabolism. Proteins placed by automatic annotation (unreviewed entries).

Member: purine-nucleoside phosphorylase (EC 2.4.2.1). Genes: ASIC015194 (A0A084WA99)
  inosine + phosphate = alpha-D-ribose 1-phosphate + hypoxanthine [RHEA:27646]
  guanosine + phosphate = alpha-D-ribose 1-phosphate + guanine [RHEA:13233]
  2'-deoxyguanosine + phosphate = 2-deoxy-alpha-D-ribose 1-phosphate + guanine [RHEA:27738]
  2'-deoxyinosine + phosphate = 2-deoxy-alpha-D-ribose 1-phosphate + hypoxanthine [RHEA:27750]
Member: purine-nucleoside phosphorylase (EC 2.4.2.1). Genes: ASIC015193 (A0A084WA98)
  inosine + phosphate = alpha-D-ribose 1-phosphate + hypoxanthine [RHEA:27646]
  guanosine + phosphate = alpha-D-ribose 1-phosphate + guanine [RHEA:13233]
  2'-deoxyinosine + phosphate = 2-deoxy-alpha-D-ribose 1-phosphate + hypoxanthine [RHEA:27750]
  2'-deoxyguanosine + phosphate = 2-deoxy-alpha-D-ribose 1-phosphate + guanine [RHEA:27738]
